familial focal epilepsy with variable foci 4
Mus musculus, Rat Genome Database disease ontology annotations

A familial focal epilepsy with variable foci that is characterized by onset of focal seizures in the first years of life and that has material basis in heterozygous mutation in the SCN3A gene on chromosome 2q24.

Identifier: DOID:0081424
Synonyms: FFEVF4
Parent terms: is a familial focal epilepsy with variable foci
Evidence codes: ISO sequence orthology

Genes annotated directly (1):
- Scn3a (sodium channel, voltage-gated, type III, alpha): ISO from OMIM; ISO from ClinVar PMID:18242854
